MAPK cascade
Organism: Pan troglodytes. WikiPathways WP422.
This pathway was inferred from Homo sapiens pathway WP422.gpml (WP422_r137226) with a 94.0% conversion rate.
Classified as: mitogen activated protein kinase signaling pathway

The MAPK cascades are central signaling pathways that regulate a wide variety of stimulated cellular processes, including proliferation, differentiation, apoptosis and stress response. Therefore, dysregulation, or improper functioning of these cascades, is involved in the induction and progression of diseases such as cancer, diabetes, autoimmune diseases, and developmental abnormalities.

Proteins on this pathway have targeted assays available via the CPTAC Assay Portal

Steps of the pathway (the order is not curated; it follows the arrows of the diagram):
1. RTKs (GRB2:SOS2:SOS1 complex) => (NRAS, HRAS, RRAS, KRAS)
2. (NRAS, HRAS, RRAS, KRAS) -> (MAP3K3, MAP3K1, MAP3K12, MAP3K2) (dashed line)
3. (NRAS, HRAS, RRAS, KRAS) -> (ARAF, BRAF, RAF1 {P at Thr491})
4. (MAP3K3, MAP3K1, MAP3K12, MAP3K2) -> (MAP2K1 {P at Ser222, P at Ser218}, MAP2K2 {P at Ser222, P at Ser226})
5. (MAP3K3, MAP3K1, MAP3K12, MAP3K2) -> MAP2K7
6. (MAP3K3, MAP3K1, MAP3K12, MAP3K2) -> MAP2K6
7. (MAP2K1 {P at Ser222, P at Ser218}, MAP2K2 {P at Ser222, P at Ser226}) -> (MAPK1 {P at Thr185, P at Tyr187}, MAPK3 {P at Thr202, P at Tyr204})
8. (MAPK1 {P at Thr185, P at Tyr187}, MAPK3 {P at Thr202, P at Tyr204}) -> (ELK1, MAP2, MBP)
9. (ELK1, MAP2, MBP) -> Growth and mitogenesis (dashed line)
10. MAP2K7 -> MAP2K4
11. MAP2K4 -> MAPK10
12. MAPK10 -> JUN
13. JUN -> [Apoptosis] (dashed line)
14. MAP2K6 -> (MAPK14, MAPK12)
15. (MAPK14, MAPK12) -> [Apoptosis] (dashed line)
16. (ARAF, BRAF, RAF1 {P at Thr491}) -> (MAP2K1 {P at Ser222, P at Ser218}, MAP2K2 {P at Ser222, P at Ser226})
17. Gq -> PLCB3
18. PLCB3 -> (NRAS, HRAS, RRAS, KRAS) (dashed line)
19. Gb and Gg -> (NRAS, HRAS, RRAS, KRAS) (dashed line)
20. Gi -> RapGAPII
21. RASA3 -> (NRAS, HRAS, RRAS, KRAS)
22. (MAP2K4, MAP2K3) -> (MAPK14, MAPK12)
23. SIPA1 -> Activated Rap1GAP (also taking part, side not shown in the drawing: GTP)
24. Activated Rap1GAP -| (NRAS, HRAS, RRAS, KRAS)
25. Activated Rap1GAP -> SIPA1 + GDP

Also drawn, without a connecting line: LAMTOR3

Gene products (33): MAPK14, JUN, NRAS, MAP2K7, MAP3K3, MAP3K1, ELK1, MAP2, MAP2K4, HRAS, MAP3K12, MAPK10, MBP, MAPK12, MAP2K6, SIPA1, RASA3, RRAS, KRAS, MAP3K2, MAP2K3, PLCB3, GRB2, SOS2, SOS1, ARAF, BRAF, RAF1, MAP2K1, MAPK1, MAPK3, LAMTOR3, MAP2K2

Small molecules: GTP, GDP

Linked pathways: Apoptosis
Diagram labels: Stress activated pathway; p38 MAPK pathway; RTKs; Scaffold; Nucleus
Notes on components:
- SIPA1: not confirmed SwissProt ID - mu: SPA1 MOUSE
References:
- Orton RJ et al. (2008) Computational modelling reveals feedback redundancy within the epidermal growth factor receptor/extracellular-signal regulated kinase signalling pathway. IET Syst Biol. PMID 18681747
- Plotnikov A et al. (2011) The MAPK cascades: signaling components, nuclear roles and mechanisms of nuclear translocation. Biochim Biophys Acta. PMID 21167873